Organism: Ostreococcus lucimarinus
Source: MapMan bin assignment (Mercator4 X4, Ensembl Plants 39)

Genes assigned to this bin (1):
- OSTLU_35149 (predicted protein)

MapMan bin: Cytoskeleton > microtubular network > microtubule Tubulin heterodimer formation > gamma-Tubulin ring complex (gamma-TuRC) > GCP2 component
Identifier: 20.1.2.1.2
Parent bin: Cytoskeleton > microtubular network > microtubule Tubulin heterodimer formation > gamma-Tubulin ring complex (gamma-TuRC)
